# Multi-process regulation > phosphatidylinositol and inositol phosphate system > biosynthesis > lyso-phosphatidylinositol acyltransferase (LPIAT)

Organism: Triticum turgidum
Source: MapMan bin assignment (PLAZA 5.0)

Genes assigned to this bin (2):
- TRITD3Av1G252600
- TRITD3Bv1G244880

Identifier: 27.5.1.2
Parent bin: Multi-process regulation > phosphatidylinositol and inositol phosphate system > biosynthesis
